L-methionine biosynthesis via salvage pathway in Mesoplasma corruscae

Class: Amino-acid biosynthesis. Proteins placed by automatic annotation (unreviewed entries).

Other members. Genes: mtn (MCORR_v1c05930, A0A2S5RG68)
